# Streptomyces reticuli

Carbohydrate-active enzymes of this genome, by CAZy family (locus or protein name [GenBank protein]).
Taxonomy ID: 1926
Lineage: cellular organisms; Bacteria; Bacillati; Actinomycetota; Actinomycetes; Kitasatosporales; Streptomycetaceae; Streptomyces
Glycoside Hydrolases (GH) in 157 proteins; GlycosylTransferases (GT) in 76 proteins; Polysaccharide Lyases (PL) in 14 proteins; Carbohydrate Esterases (CE) in 17 proteins; Auxiliary Activitys (AA) in 7 proteins; Carbohydrate-Binding Modules (CBM) in 77 proteins

GH1 (4): TUE45_07175 (Bgla_3) [CUW32425.1]; TUE45_pSRTUE45c_0273 (BglA) [CUW32905.1]; TUE45_03126 (Bgla_2) [CUW28392.1]; TUE45_03416 [CUW28696.1]
GH2 (4): TUE45_06777 (LacZ) [CUW32028.1]; TUE45_06436 (Csxa_2) [CUW31687.1]; TUE45_00328 (EbgA) [CUW25618.1]; TUE45_00966 (Csxa_1) [CUW26255.1]
GH2+CBM42 (1): TUE45_pSRTUE45c_0339 (UidA) [CUW32971.1]
GH3 (4): TUE45_06586 (Ybbd_2) [CUW31837.1]; TUE45_05268 (Bglx_1) [CUW30535.1]; TUE45_02979 (BglB) [CUW28248.1]; TUE45_03370 (Ybbd_1) [CUW28649.1]
GH3+CBM2 (1): TUE45_pSRTUE45c_0480 (BglX) [CUW33112.1]
GH3+CBM6 (1): TUE45_06183 (Xyl3A) [CUW31440.1]
GH4 (2): TUE45_07221 (Lich_2) [CUW32471.1]; TUE45_03287 (Lich_1) [CUW28548.1]
GH5 (4): TUE45_07374 [CUW32622.1]; TUE45_pSRTUE45c_0357 [CUW32989.1]; TUE45_00150 [CUW25440.1]; TUE45_00384 [CUW25674.1]
GH5+CBM2 (1): TUE45_06438 (Mana_2) [CUW31689.1]
GH6 (2): TUE45_06952 (Cela1) [CUW32203.1]; TUE45_06951 (CelB) [CUW32202.1]
GH6+CBM3 (1): TUE45_pSRTUE45c_0479 (CbhA) (fragment) [CUW33111.1]
GH10 (1): TUE45_01760 (Xynas9) [CUW27047.1]
GH10+CBM13 (1): TUE45_pSRTUE45c_0020 (XlnA) [CUW32652.1]
GH11+CBM2 (1): TUE45_pSRTUE45c_0286 (XlnB) [CUW32918.1]
GH12 (1): TUE45_06190 (CelS) [CUW31447.1]
GH12+CBM2 (1): TUE45_pSRTUE45c_0481 (CeX) [CUW33113.1]
GH13 (10): TUE45_07237 (Mall_4) [CUW32487.1]; TUE45_06707 (TreY) [CUW31958.1]; TUE45_05919 (Tres_2) [CUW31181.1]; TUE45_05920 (Glge1) [CUW31182.1]; TUE45_02432 (Mall_1) [CUW27703.1]; TUE45_02766 (Aml_1) [CUW28036.1]; TUE45_03951 (Mall_3) [CUW29219.1]; TUE45_00877 (Glge2) [CUW26166.1]; TUE45_02767 (Mall_2) [CUW28037.1]; TUE45_00878 (Tres_1) [CUW26167.1]
GH13+CBM20 (1): TUE45_pSRTUE45c_0562 (AmL) (fragment) [CUW33194.1]
GH13+CBM25+CBM20 (1): TUE45_06959 (Aml_3) [CUW32210.1]
GH13+CBM41+CBM41+CBM48+GH13 (1): TUE45_02765 (AmY) [CUW28035.1]
GH15 (4): TUE45_07002 (fragment) [CUW32253.1]; TUE45_02305 [CUW27578.1]; TUE45_02246 [CUW27522.1]; TUE45_00428 [CUW25718.1]
GH16 (1): TUE45_pSRTUE45c_0313 [CUW32945.1]
GH16+CBM13 (1): TUE45_00295 (Bgla_1) [CUW25585.1]
GH16+CBM6 (1): TUE45_07212 (Glca_2) [CUW32462.1]
GH18 (2): TUE45_03101 (ChiD) [CUW28367.1]; TUE45_01844 (Chta_1) [CUW27128.1]
GH19 (1): TUE45_00953 [CUW26242.1]
GH20 (3): TUE45_03538 [CUW28818.1]; TUE45_05402 [CUW30668.1]; TUE45_03401 [CUW28682.1]
GH23 (2): TUE45_pSRTUE45a_0006 (MepH) [CUW33374.1]; TUE45_04660 (Iap_2) [CUW29944.1]
GH25 (5): TUE45_05958 (LyC) [CUW31220.1]; TUE45_05800 (Acm_4) [CUW31063.1]; TUE45_00731 (Acm_1) [CUW26021.1]; TUE45_04421 (Acm_3) [CUW29712.1]; TUE45_02322 (Acm_2) [CUW27595.1]
GH27+CBM13 (2): TUE45_06955 (Agaa_3) [CUW32206.1]; TUE45_06393 (Agaa_2) [CUW31645.1]
GH27+CBM51 (1): TUE45_01426 (Agaa_1) [CUW26714.1]
GH30 (1): TUE45_03468 [CUW28747.1]
GH30+CBM13 (2): TUE45_06781 (Xlna_3) [CUW32032.1]; TUE45_06036 [CUW31298.1]
GH31 (3): TUE45_pSRTUE45c_0277 (YicI) [CUW32909.1]; TUE45_00490 (Yici_1) [CUW25780.1]; TUE45_01793 (Yici_2) [CUW27077.1]
GH32 (2): TUE45_00847 (LevB) [CUW26136.1]; TUE45_00851 (SacA) [CUW26140.1]
GH33 (3): TUE45_07154 (Neda_3) [CUW32405.1]; TUE45_03121 (Neda_2) [CUW28387.1]; TUE45_02825 (Neda_1) [CUW28095.1]
GH35 (2): TUE45_02536 (Bga_1) [CUW27806.1]; TUE45_03005 (Bga_3) [CUW28274.1]
GH36 (1): TUE45_07314 (RafA) [CUW32564.1]
GH38 (1): TUE45_00152 (MngB) [CUW25442.1]
GH39 (1): TUE45_02198 [CUW27474.1]
GH42 (2): TUE45_06188 (BgaB) [CUW31445.1]; TUE45_01076 [CUW26364.1]
GH43 (5): TUE45_06767 (fragment) [CUW32018.1]; TUE45_06766 (fragment) [CUW32017.1]; TUE45_03001 (Abna_1) [CUW28270.1]; TUE45_03007 (Abna_2) [CUW28276.1]; TUE45_02361 [CUW27634.1]
GH43+CBM13 (1): TUE45_06768 (Xlna_2) [CUW32019.1]
GH43+CBM91 (3): TUE45_06954 (Xynb_3) [CUW32205.1]; TUE45_02371 (Xynb_2) [CUW27644.1]; TUE45_01764 (Xynb_1) [CUW27051.1]
GH46 (1): TUE45_00747 (CsN) [CUW26037.1]
GH51 (2): TUE45_03006 (AbfA) [CUW28275.1]; TUE45_02008 [CUW27285.1]
GH51+CBM2 (1): TUE45_01538 (CelD) [CUW26825.1]
GH63 (1): TUE45_03088 [CUW28354.1]
GH64 (1): TUE45_00834 [CUW26123.1]
GH65 (3): TUE45_pSRTUE45c_0064 [CUW32696.1]; TUE45_00420 (TreP) [CUW25710.1]; TUE45_00064 [CUW25354.1]
GH74 (1): TUE45_06390 [CUW31642.1]
GH74+CBM2 (1): TUE45_07138 [CUW32389.1]
GH75 (2): TUE45_07143 [CUW32394.1]; TUE45_01036 [CUW26324.1]
GH77 (1): TUE45_03272 (MalQ) [CUW28533.1]
GH85 (1): TUE45_00151 [CUW25441.1]
GH87+CBM32 (1): TUE45_07238 [CUW32488.1]
GH88 (1): TUE45_pSRTUE45c_0381 (UgL) [CUW33013.1]
GH92 (2): TUE45_06616 [CUW31867.1]; TUE45_00140 [CUW25430.1]
GH95 (1): TUE45_06189 [CUW31446.1]
GH114 (1): TUE45_00318 [CUW25608.1]
GH115 (1): TUE45_05206 [CUW30475.1]
GH135 (1): TUE45_00733 [CUW26023.1]
GH146+CBMnc (1): TUE45_06395 [CUW31647.1]
GH154 (1): TUE45_06771 [CUW32022.1]
GH171 (2): TUE45_02155 [CUW27431.1]; TUE45_06160 [CUW31417.1]
GH176 (2): TUE45_03089 [CUW28355.1]; TUE45_06331 [CUW31583.1]
GH178 (1): TUE45_02903 [CUW28173.1]
GH184 (1): TUE45_05629 [CUW30894.1]
GHnc (6): TUE45_02922 [CUW28192.1]; TUE45_02278 [CUW27551.1]; TUE45_02512 [CUW27783.1]; TUE45_04414 [CUW29705.1]; TUE45_03330 [CUW28595.1]; TUE45_05138 [CUW30411.1]
GHnc+CBM50 (3): TUE45_02225 (Rpf2_1) [CUW27501.1]; TUE45_04563 (Rpfa_2) [CUW29851.1]; TUE45_00135 (RpfB) [CUW25425.1]
GT1 (8): TUE45_06718 (Oled_2) [CUW31969.1]; TUE45_pSRTUE45c_0604 (NovM) [CUW33235.1]; TUE45_pSRTUE45c_0432 [CUW33064.1]; TUE45_01313 (NovM) [CUW26601.1]; TUE45_04014 (Oled_1) [CUW29283.1]; TUE45_01346 [CUW26634.1]; TUE45_00275 (Rebg_1) [CUW25565.1]; TUE45_01696 (Rebg_2) [CUW26983.1]
GT2 (22): TUE45_05939 [CUW31201.1]; TUE45_03570 (Tagf_1) [CUW28849.1]; TUE45_01377 [CUW26665.1]; TUE45_03583 (Epsh_4) [CUW28862.1]; TUE45_00552 (Epsh_1) [CUW25842.1]; TUE45_03571 (Tagf_2) [CUW28850.1]; TUE45_03705 (Arnc_2) [CUW28972.1]; TUE45_05503 [CUW30768.1]; TUE45_05418 (EpsJ) [CUW30684.1]; TUE45_01019 (Wbbl_2) [CUW26307.1]; TUE45_03844 [CUW29106.1]; TUE45_01027 [CUW26315.1]; TUE45_01018 (Wbbl_1) [CUW26306.1]; TUE45_03194 (Epsh_3) [CUW28458.1]; TUE45_00221 (Arnc_1) [CUW25511.1]; TUE45_01838 [CUW27122.1]; TUE45_04620 [CUW29907.1]; TUE45_05504 [CUW30769.1]; TUE45_03577 (PglI) [CUW28856.1]; TUE45_02194 [CUW27470.1]; TUE45_02004 (CsbB) [CUW27281.1]; TUE45_03572 (Tagf_3) [CUW28851.1]
GT4 (19): TUE45_06404 (Pimb_3) [CUW31655.1]; TUE45_05670 (Kane_2) [CUW30935.1]; TUE45_06533 (Msha_5) [CUW31784.1]; TUE45_07187 (Msha_6) [CUW32437.1]; TUE45_03327 (Pimb_2) [CUW28590.1]; TUE45_01826 (PimC) [CUW27110.1]; TUE45_01345 (EpsF) [CUW26633.1]; TUE45_01257 (EpsD) [CUW26545.1]; TUE45_02905 (Msha_3) [CUW28175.1]; TUE45_02663 (Pimb_1) [CUW27933.1]; TUE45_01256 [CUW26544.1]; TUE45_03322 (TuaC) [CUW28583.1]; TUE45_02249 (Kane_1) [CUW27525.1]; TUE45_04740 (Msha_4) [CUW30024.1]; TUE45_00738 (Msha_1) [CUW26028.1]; TUE45_01023 (Msha_2) [CUW26311.1]; TUE45_01932 (PimA) [CUW27216.1]; TUE45_00138 (GlgA) [CUW25428.1]; TUE45_01827 (MgtA) [CUW27111.1]
GT9 (2): TUE45_01020 (Rfaq_1) [CUW26308.1]; TUE45_01025 (Rfaq_2) [CUW26313.1]
GT20 (1): TUE45_04177 (OtsA) [CUW29468.1]
GT28 (2): TUE45_02612 (MurG) [CUW27882.1]; TUE45_00342 (UgtP) [CUW25632.1]
GT35 (1): TUE45_05921 (MalP) [CUW31183.1]
GT39 (1): TUE45_04504 (PmT) [CUW29793.1]
GT51 (5): TUE45_05559 (Pona1_4) [CUW30824.1]; TUE45_03489 (Pona1_2) [CUW28768.1]; TUE45_02950 (Pona1_1) [CUW28219.1]; TUE45_03809 (Pona1_3) [CUW29072.1]; TUE45_04772 (Pbpg_2) [CUW30055.1]
GT81 (1): TUE45_04178 (GpgS) [CUW29469.1]
GT87 (3): TUE45_01062 [CUW26350.1]; TUE45_04197 (Pime_2) [CUW29488.1]; TUE45_03175 (Pime_1) [CUW28440.1]
GT119 (4): TUE45_02613 (Ftsw_1) [CUW27883.1]; TUE45_03211 (MrdB) [CUW28475.1]; TUE45_03865 (Ftsw_2) [CUW29128.1]; TUE45_05815 (Ftsw_3) [CUW31078.1]
GT121 (1): TUE45_03324 [CUW28585.1]
GTnc (6): TUE45_07297 [CUW32547.1]; TUE45_04877 [CUW30157.1]; TUE45_01024 [CUW26312.1]; TUE45_03582 (Tagf_4) [CUW28861.1]; TUE45_02195 (Epsh_2) [CUW27471.1]; TUE45_04632 [CUW29919.1]
PL1 (3): TUE45_01468 (Pel_1) [CUW26756.1]; TUE45_02368 (Pel_2) [CUW27641.1]; TUE45_03929 (Pel_3) [CUW29195.1]
PL1+CE8 (1): TUE45_04690 (Pela_2) [CUW29974.1]
PL3 (1): TUE45_01469 (Pela_1) [CUW26757.1]
PL4 (1): TUE45_06769 [CUW32020.1]
PL7 (1): TUE45_00489 (AlyA) [CUW25779.1]
PL8 (1): TUE45_06045 (XlY) [CUW31307.1]
PL9 (1): TUE45_00523 (PelX) [CUW25813.1]
PL11 (1): TUE45_pSRTUE45c_0469 (YesW) [CUW33101.1]
PL26 (1): TUE45_01945 [CUW27228.1]
PL31 (1): TUE45_02506 (fragment) [CUW27777.1]
PL42 (1): TUE45_00270 [CUW25560.1]
PLnc (1): TUE45_04742 [CUW30026.1]
CE1 (1): TUE45_00985 [CUW26274.1]
CE1+CBM2 (1): TUE45_01467 (Cbha_1) [CUW26755.1]
CE2 (1): TUE45_06957 (CelE) [CUW32208.1]
CE4 (4): TUE45_06808 (Pgda_6) [CUW32059.1]; TUE45_00539 (Pgda_3) [CUW25829.1]; TUE45_00167 (Pgda_1) [CUW25457.1]; TUE45_00699 (XynD) [CUW25989.1]
CE7 (1): TUE45_01052 (AxeA) [CUW26340.1]
CE8 (1): TUE45_02367 (PemA) [CUW27640.1]
CE9 (2): TUE45_04172 (Naga_2) [CUW29463.1]; TUE45_01344 (Naga_1) [CUW26632.1]
CE12 (2): TUE45_06770 (Rhgt_2) [CUW32021.1]; TUE45_02369 (Rhgt_1) [CUW27642.1]
CE14 (2): TUE45_05617 (Mshb_2) [CUW30882.1]; TUE45_05499 (Mca_2) [CUW30764.1]
CEnc+CBM13 (1): TUE45_06391 (Xlna_1) [CUW31643.1]
AA10 (6): TUE45_06690 (Gbpa_4) [CUW31941.1]; TUE45_02207 (Gbpa_1) [CUW27483.1]; TUE45_03097 (Gbpa_2) [CUW28363.1]; TUE45_03305 [CUW28566.1]; TUE45_03445 (Gbpa_3) [CUW28725.1]; TUE45_01353 [CUW26641.1]
AA10+CBM2 (1): TUE45_pSRTUE45c_0478 (Xynas9) [CUW33110.1]
CBM2 (2): TUE45_06786 (Cena_2) [CUW32037.1]; TUE45_03306 (Cena_1) [CUW28567.1]
CBM2+GH18 (2): TUE45_05852 (Chta_2) [CUW31114.1]; TUE45_03417 (ChiA) [CUW28697.1]
CBM2+GH48 (1): TUE45_07139 (Cbhb_2) [CUW32390.1]
CBM2+GH5 (1): TUE45_03304 (CelA) [CUW28565.1]
CBM2+GH6 (1): TUE45_07140 (Cbha_2) [CUW32391.1]
CBM4+GH9 (1): TUE45_pSRTUE45c_0260 (Cel1) [CUW32892.1]
CBM11+GH3 (1): TUE45_06037 (Bglx_2) [CUW31299.1]
CBM12 (2): TUE45_pSRTUE45c_0311 (A-lp_1) [CUW32943.1]; TUE45_pSRTUE45c_0308 (Chia1) [CUW32940.1]
CBM13 (5): TUE45_07087 (Abfb_5) [CUW32338.1]; TUE45_04503 [CUW29792.1]; TUE45_01543 (Abfb_2) [CUW26830.1]; TUE45_04722 (Abfb_3) [CUW30006.1]; TUE45_00802 (fragment) [CUW26091.1]
CBM13+CBM13 (1): TUE45_pSRTUE45c_0354 (Abfb_2) [CUW32986.1]
CBM13+GH19 (1): TUE45_pSRTUE45c_0355 (Abfb_3) [CUW32987.1]
CBM13+GH55 (1): TUE45_00060 (Abfb_1) [CUW25350.1]
CBM13+GH62 (2): TUE45_06394 (Abfb_4) [CUW31646.1]; TUE45_pSRTUE45c_0019 (Abfb_1) [CUW32651.1]
CBM13+GH74 (1): TUE45_06392 [CUW31644.1]
CBM16+GH18 (2): TUE45_06175 [CUW31432.1]; TUE45_05529 [CUW30794.1]
CBM20+CBM20 (1): TUE45_06958 (Aml_2) [CUW32209.1]
CBM32 (1): TUE45_01218 [CUW26506.1]
CBM32+CBM32+GH16 (1): TUE45_07176 (Glca_1) [CUW32426.1]
CBM32+CBM32+GH55 (1): TUE45_00500 [CUW25790.1]
CBM35 (1): TUE45_04170 [CUW29461.1]
CBM48+GH13 (6): TUE45_05917 (Glgb_2) [CUW31179.1]; TUE45_06701 (TreZ) [CUW31952.1]; TUE45_05942 (Glgx_2) [CUW31204.1]; TUE45_06709 (Glgx_3) [CUW31960.1]; TUE45_00880 (Glgb_1) [CUW26169.1]; TUE45_00874 (Glgx_1) [CUW26163.1]
CBM50 (3): TUE45_07315 [CUW32565.1]; TUE45_04562 (Rpfa_1) [CUW29850.1]; TUE45_03996 [CUW29265.1]
CBM61+GH53 (1): TUE45_01075 (GanB) [CUW26363.1]
CBMnc (3): TUE45_00332 [CUW25622.1]; TUE45_00320 [CUW25610.1]; TUE45_01701 [CUW26988.1]
CBMnc+GH92 (1): TUE45_06618 [CUW31869.1]